Sec pathway in Oligella urethralis FDAARGOS 329

Genome GCF_002984485.1 (Betaproteobacteria); 8 of 9 orthologous groups present.

- SecA, Preprotein translocase subunit SecA (COG0653): CEQ07_RS02310 (WP_105885046.1, 917 aa)
- SecB, Preprotein translocase subunit SecB (COG1952): CEQ07_RS01555 (WP_018026893.1, 173 aa)
- SecE, Preprotein translocase subunit SecE (COG0690): CEQ07_RS11180 (WP_018027358.1, 126 aa)
- SecG, Protein translocase subunit SecG (COG1314): CEQ07_RS03715 (WP_105885146.1, 146 aa)
- SecY, Preprotein translocase subunit SecY (COG0201): CEQ07_RS00140 (WP_026156716.1, 442 aa)
- Srp, Signal recognition particle GTPase Srp/Ffh (COG0541): CEQ07_RS00820 (WP_036561080.1, 500 aa)
- FtsY, Signal recognition particle GTPase FtsY (COG0552): CEQ07_RS09620 (WP_105885707.1, 412 aa)
- YidC, Membrane protein insertase Oxa1/YidC/SpoIIIJ (COG0706): CEQ07_RS11375 (WP_105885865.1, 553 aa)
Not found in this genome: Oxa1 (COG1422)
